Regulon: Lus10034461.g targets
Species: Linum usitatissimum
Database: PlantRegMap
Method: promoter motif matches that lie in conserved elements or pass the FunTFBS conservation filter

Targets with a functional binding site (FunTFBS) (73):
Lus10016091.g, Lus10037284.g, Lus10034151.g, Lus10029915.g, Lus10008135.g, Lus10008238.g, Lus10025046.g, Lus10038731.g, Lus10009289.g, Lus10034090.g, Lus10034526.g, Lus10034525.g, Lus10006009.g, Lus10005992.g, Lus10020540.g, Lus10007799.g, Lus10032632.g, Lus10029176.g, Lus10015464.g, Lus10026751.g, Lus10028922.g, Lus10042218.g, Lus10006331.g, Lus10037610.g, Lus10043216.g,
Lus10032199.g, Lus10014910.g, Lus10007998.g, Lus10005781.g, Lus10005869.g, Lus10001746.g, Lus10028162.g, Lus10035942.g, Lus10028714.g, Lus10006393.g, Lus10005035.g, Lus10025041.g, Lus10014672.g, Lus10001947.g, Lus10023676.g, Lus10037334.g, Lus10017937.g, Lus10002037.g, Lus10017878.g, Lus10036656.g, Lus10020532.g, Lus10043058.g, Lus10030881.g, Lus10038507.g, Lus10040872.g,
Lus10033225.g, Lus10016513.g, Lus10014373.g, Lus10002690.g, Lus10010730.g, Lus10018221.g, Lus10010458.g, Lus10008593.g, Lus10033798.g, Lus10017020.g, Lus10040548.g, Lus10034827.g, Lus10033400.g, Lus10008136.g, Lus10013714.g, Lus10019665.g, Lus10025447.g, Lus10031247.g, Lus10036414.g, Lus10024320.g, Lus10043059.g, Lus10011155.g, Lus10030760.g
